One subsystem of Vibrio-natriegens-ATCC_14048-M9 (27410/27410-group-assigment-12), a genome-scale metabolic model of Vibrio natriegens NBRC 15636 = ATCC 14048 = DSM 759: 3 reactions and 3 genes.
The model file names no subsystems; reactions are grouped by the subsystem or pathway that their identifiers have in BiGG, VMH, KEGG or MetaCyc, so a group may be only a fragment of its pathway.

1. Glycerate kinase, EC 2.7.1.31
   ATP + (R)-Glycerate -> 3-Phospho-D-glycerate + ADP + H+  (cytosol)
   Genes: WP_020333929.1 or WP_020335104.1

2. Glycolate dehydrogenase (NAD), EC 1.1.1.79
   Glyoxylate + H+ + NADH -> Glycolate + NAD+  (cytosol)
   Genes: WP_020334702.1

3. Glycolate dehydrogenase (NADP), EC 1.1.1.79
   Glyoxylate + H+ + NADPH -> Glycolate + NADP+  (cytosol)
   Genes: WP_020334702.1

Genes: WP_020333929.1, WP_020335104.1, WP_020334702.1

Subsystem: Glyoxylate Metabolism